Redox homeostasis > thiol-based redox regulation > thioredoxin activities > atypical thioredoxin (ACHT)
Carpinus fangiana, MapMan bin assignment (PLAZA 5.0)

Identifier: 10.4.3.5
Parent bin: Redox homeostasis > thiol-based redox regulation > thioredoxin activities

Genes assigned to this bin (3):
- Cfa003096
- Cfa016428
- Cfa018929
